Organism: Geodermatophilus sabuli. Proteins placed by automatic annotation (unreviewed entries).

Other members. Genes: SAMN06893097_10429 (A0A285EB98)

Pathway: 4-hydroxyphenylacetate degradation (aromatic compound metabolism) in Geodermatophilus sabuli.
